# Quorum sensing - Olsenella sp. oral taxon 807
KEGG pathway olo02024
Organism: Olsenella sp. oral taxon 807 (Prokaryotes > Bacteria > Actinomycetota > Olsenella)
The steps and any description are KEGG's general ones. This genome's genes are matched to them by orthology.
Class: Cellular Processes > Cellular community - prokaryotes

Quorum sensing (QS) is a regulatory system that allows bacteria to share information about cell density and adjust gene expression accordingly. All QS bacteria produce and release chemical signal molecules called autoinducers (AIs) that increase in concentration as a function of cell density. The most commonly studied AIs belong to one of the following three categories: acylated homoserine lactones, also referred to as AI-1, used by Gram-negative bacteria; peptide signals, used by Gram-positive bacteria; and AI-2, used by both Gram-negative and Gram-positive bacteria. QS can be divided into at least 4 steps: production of AIs by the bacterial cell; release of AIs, either actively or passively, into the surrounding environment; recognition of AIs by specific receptors; and leading to changes in gene regulation once they exceed a threshold concentration. The processes controlled by QS include virulence, competence, conjugation, antibiotic production, motility, sporulation, and biofilm formation.

Interactions and regulation (reference wiring, genes placed by orthology):
* Key: -> activation, -| inhibition, => induced expression, =| repressed expression, --- binding, -+- dissociation, ..> indirect effect, -/- lost interaction, ... state change.
* Oxygen -> ADJ70_12785 [ciaH]/ADJ70_03870 [ciaH]
* ADJ70_08170 [luxS] is linked to R-THMF (relation type not given)
* ADJ70_04930 [nisK] -> ADJ70_04935 [nisR] (phosphorylation)
* ADJ70_04935 [nisR] => ADJ70_04930 [nisK]; ADJ70_04935 [nisR]; ADJ70_04955 [nisF]; ADJ70_04950 [nisE]; ADJ70_04945 [nisG]

Genes:
* ADJ70_08170: S-ribosylhomocysteinase [K07173; EC 4.4.1.21]
* ADJ70_10250: anthranilate synthase subunit I [K01657; EC 4.1.3.27]
* ADJ70_10255: anthranilate synthase subunit II [K01658; EC 4.1.3.27]
* ADJ70_10740: phospho-2-dehydro-3-deoxyheptonate aldolase [K01626; EC 2.5.1.54]
* ADJ70_06650: amino acid:proton antiporter [K20265]
* ADJ70_08965: amino acid ABC transporter substrate-binding protein [K01999]
* ADJ70_08970: ABC transporter permease [K01997]
* ADJ70_08975: ABC transporter permease [K01998]
* ADJ70_08980: branched-chain amino acid ABC transporter ATP-binding protein [K01995]
* ADJ70_08985: amino acid ABC transporter ATPase [K01996]
* ADJ70_03120: riboflavin biosynthesis protein RibD [K11752; EC 3.5.4.26, 1.1.1.193]
* ADJ70_12785: hypothetical protein [K14982; EC 2.7.13.3]
* ADJ70_03870: hypothetical protein [K14982; EC 2.7.13.3]
* ADJ70_12225: ABC transporter substrate-binding protein [K15580]
* ADJ70_10610: ABC transporter substrate-binding protein [K02035]
* ADJ70_04365: ABC transporter substrate-binding protein [K02035]
* ADJ70_04375: nickel transporter permease NikB [K02033]
* ADJ70_12230: ABC transporter permease [K02033]
* ADJ70_12235: peptide ABC transporter permease [K02034]
* ADJ70_04360: peptide ABC transporter ATP-binding protein [K02031]
* ADJ70_12240: peptide ABC transporter ATPase [K02031]
* ADJ70_04355: ABC transporter [K02032]
* ADJ70_12245: peptide ABC transporter ATP-binding protein [K02032]
* ADJ70_06100: hypothetical protein [K03217]
* ADJ70_02115: preprotein translocase subunit SecE [K03073]
* ADJ70_12190: preprotein translocase subunit SecG [K03075]
* ADJ70_11005: preprotein translocase subunit SecY [K03076]
* ADJ70_03585: preprotein translocase subunit SecA [K03070; EC 7.4.2.8]
* ADJ70_13625: cell division protein FtsY [K03110]
* ADJ70_13620: signal recognition particle [K03106; EC 3.6.5.4]
* ADJ70_04930: histidine kinase [K20487; EC 2.7.13.3]
* ADJ70_04935: multidrug ABC transporter [K20488]
* ADJ70_04955: lantibiotic ABC transporter ATP-binding protein [K20490]
* ADJ70_04950: bacteriocin ABC transporter permease [K20491]
* ADJ70_04945: lantibiotic ABC transporter permease [K20492]

Compounds on the reference map, across all species:
Oxygen; Orthophosphate; Sulfate; Succinate semialdehyde; 4-Aminobutanoate; L-Noradrenaline; L-Adrenaline; L-Fucose; N-Butyryl-L-homoserine lactone; N-(3-Oxooctanoyl)homoserine lactone; N-Heptanoylhomoserine lactone; N-(3-Hydroxy-7-cis-tetradecenoyl)homoserine lactone; 2-Heptyl-3-hydroxy-quinolone; AI-2; 3',5'-Cyclic diGMP; CAI-1; N-Acyl-L-homoserine lactone; cis-11-Methyl-2-dodecenoic acid; 2-Heptyl-4(1H)-quinolone; N-(4-Coumaroyl)-L-homoserine lactone; (4S)-4-Hydroxy-5-phosphooxypentane-2,3-dione; N-(3-Hydroxybutanoyl)-L-homoserine lactone; N-Hexanoyl-L-homoserine lactone; N-(3-Oxohexanoyl)-L-homoserine lactone; N-Octanoyl-L-homoserine lactone; N-3-Hydroxyoctanoyl-L-homoserine lactone; N-3-Oxo-dodecanoyl-L-homoserine lactone; cis-2-Dodecenoic acid; AIP-1; CSP; CSP; Blp; SHP2; SHP3; cCF10; iCF10; cAD1; iAD1; ComX pheromone; PhrA pentapeptide; PhrC pentapeptide; PhrE pentapeptide; PhrF pentapeptide; PhrG pentapeptide; PhrH pentapeptide; PhrK pentapeptide; NprX peptide; PapR peptide; AIP-2; AIP-3; AIP-4; AgrD peptide; AgrD1 peptide; GBAP; R-THMF
